PHAs Metabolism in Sulfitobacter pseudonitzschiae SMR1
Subsystem of EMBL GEMs Sulfitobacter pseudonitzschiae SMR1, a genome-scale metabolic model of Sulfitobacter pseudonitzschiae SMR1. It holds 24 reactions and 2 genes.
The model file names no subsystems; reactions are grouped by the subsystem or pathway that their identifiers have in BiGG, VMH, KEGG or MetaCyc, so a group may be only a fragment of its pathway.

reaction | equation | compartment | EC | gene rule | PMID
3HAACOAT100: 3 Hydroxyacyl ACPCoA Transacylase | (R)-3-Hydroxydecanoyl-[acyl-carrier protein] + CoA ⇌ Acyl carrier protein + (R)-Hydroxydecanoyl-CoA | cytosol | - | - | -
3HAACOAT120: 3 Hydroxyacyl ACPCoA Transacylase | (R)-3-Hydroxydodecanoyl-[acyl-carrier protein] + CoA ⇌ Acyl carrier protein + (R)-3-Hydroxydodecanoyl-CoA | cytosol | - | - | -
3HAACOAT140: 3 Hydroxyacyl ACPCoA Transacylase | (R)-3-Hydroxytetradecanoyl-[acyl-carrier protein] + CoA ⇌ Acyl carrier protein + (R)-3-hydroxytetradecanoyl-coa | cytosol | - | - | -
3HAACOAT60: 3 Hydroxyacyl ACPCoA Transacylase | (R)-3-Hydroxyhexanoyl-[acyl-carrier protein] + CoA ⇌ Acyl carrier protein + (R)-Hydroxyhexanoyl-CoA | cytosol | - | - | -
3HAACOAT80: 3 Hydroxyacyl ACPCoA Transacylase | (R)-3-Hydroxyoctanoyl-[acyl-carrier protein] + CoA ⇌ Acyl carrier protein + (R)-Hydroxyoctanoyl-CoA | cytosol | - | - | -
PHAPC80 | (R)-Hydroxyoctanoyl-CoA + Medium-chain length Polyhydroxyalkanoate growing. → CoA + C8:0-Medium-chain length Polyhydroxyalkanoate. | cytosol | - | WP_089422129.1 | -
DPHAPC80 | CoA + C8:0-Medium-chain length Polyhydroxyalkanoate. → (R)-Hydroxyoctanoyl-CoA + Medium-chain length Polyhydroxyalkanoate growing. | cytosol | - | - | -
RHACOAR80: 3R  3 Hydroxyacyl CoANADP oxidoreductase | 3-Oxooctanoyl-CoA + H+ + NADPH ⇌ NADP+ + (R)-Hydroxyoctanoyl-CoA | cytosol | 1.1.1.36 | WP_089419886.1 | -
PHAPC100 | (R)-Hydroxydecanoyl-CoA + Medium-chain length Polyhydroxyalkanoate growing. → CoA + C10:0-Medium-chain length Polyhydroxyalkanoate. | cytosol | - | WP_089422129.1 | -
DPHAPC100 | CoA + C10:0-Medium-chain length Polyhydroxyalkanoate. → (R)-Hydroxydecanoyl-CoA + Medium-chain length Polyhydroxyalkanoate growing. | cytosol | - | - | -
RHACOAR100: 3R  3 Hydroxyacyl CoANADP oxidoreductase | 3-Oxodecanoyl-CoA + H+ + NADPH ⇌ NADP+ + (R)-Hydroxydecanoyl-CoA | cytosol | 1.1.1.36 | WP_089419886.1 | -
PHAPC120 | (R)-3-Hydroxydodecanoyl-CoA + Medium-chain length Polyhydroxyalkanoate growing. → CoA + C12:0-Medium-chain length Polyhydroxyalkanoate. | cytosol | - | WP_089422129.1 | -
DPHAPC120 | CoA + C12:0-Medium-chain length Polyhydroxyalkanoate. → (R)-3-Hydroxydodecanoyl-CoA + Medium-chain length Polyhydroxyalkanoate growing. | cytosol | - | - | -
RHACOAR120: R  Hydroxyacyl CoANADP oxidoreductase | 3-Oxododecanoyl-CoA + H+ + NADPH ⇌ NADP+ + (R)-3-Hydroxydodecanoyl-CoA | cytosol | - | WP_089419886.1 | -
PHAPC121 | (R)-Hydroxydodecanoyl-5-en-CoA + Medium-chain length Polyhydroxyalkanoate growing. → CoA + C12:1-Medium-chain length Polyhydroxyalkanoate. | cytosol | - | WP_089422129.1 | -
DPHAPC121 | CoA + C12:1-Medium-chain length Polyhydroxyalkanoate. → (R)-Hydroxydodecanoyl-5-en-CoA + Medium-chain length Polyhydroxyalkanoate growing. | cytosol | - | - | -
PHAPC140 | (R)-3-hydroxytetradecanoyl-coa + Medium-chain length Polyhydroxyalkanoate growing. → CoA + C14:0-Medium-chain length Polyhydroxyalkanoate. | cytosol | - | WP_089422129.1 | -
DPHAPC140 | CoA + C14:0-Medium-chain length Polyhydroxyalkanoate. → (R)-3-hydroxytetradecanoyl-coa + Medium-chain length Polyhydroxyalkanoate growing. | cytosol | - | - | -
RHACOAR140: 3R  3 Hydroxyacyl CoANADP oxidoreductase | 3-Oxotetradecanoyl-CoA + H+ + NADPH ⇌ NADP+ + (R)-3-hydroxytetradecanoyl-coa | cytosol | 1.1.1.36 | WP_089419886.1 | -
PHAPC141 | (R)-3-hydroxy-cis-myristol-7-eoyl-CoA + Medium-chain length Polyhydroxyalkanoate growing. → CoA + C14:1-Medium-chain length Polyhydroxyalkanoate. | cytosol | - | WP_089422129.1 | -
DPHAPC141 | CoA + C14:1-Medium-chain length Polyhydroxyalkanoate. → (R)-3-hydroxy-cis-myristol-7-eoyl-CoA + Medium-chain length Polyhydroxyalkanoate growing. | cytosol | - | - | -
PHAPC60 | (R)-Hydroxyhexanoyl-CoA + Medium-chain length Polyhydroxyalkanoate growing. → CoA + C6:0-Medium-chain length Polyhydroxyalkanoate | cytosol | - | WP_089422129.1 | -
DPHAPC60 | CoA + C6:0-Medium-chain length Polyhydroxyalkanoate → (R)-Hydroxyhexanoyl-CoA + Medium-chain length Polyhydroxyalkanoate growing. | cytosol | - | - | -
RHACOAR60: 3R  3 Hydroxyacyl CoANADP oxidoreductase | 3-Oxohexanoyl-CoA + H+ + NADPH ⇌ NADP+ + (R)-Hydroxyhexanoyl-CoA | cytosol | 1.1.1.36 | WP_089419886.1 | -